# Vesicle trafficking > Golgi-ER retrograde trafficking > vesicle tethering > DSL1 tethering complex > component MAG2

Organism: Spirodela polyrhiza
Source: MapMan bin assignment (PLAZA 5.0)

Genes assigned to this bin (1):
- Spipo20G0034500

Identifier: 22.2.3.2.1
Parent bin: Vesicle trafficking > Golgi-ER retrograde trafficking > vesicle tethering > DSL1 tethering complex
